Pathway: Biosynthesis of unsaturated fatty acids - Polynucleobacter wuianus
KEGG pathway pwu01040
Organism: Polynucleobacter wuianus (Prokaryotes > Bacteria > Betaproteobacteria > Polynucleobacter)
Projected from a reference pathway through KEGG orthologs, so not all of it need apply to this organism.
Class: Metabolism > Lipid metabolism

Reactions
- Palmitoyl-CoA => Hexadecanoic acid. Palmitoyl-CoA + H2O <=> CoA + Hexadecanoic acid (R01274, EC 3.1.2.2, 3.1.2.-). Catalysed by acyl-CoA thioesterase I: A8O14_05345.
- Stearoyl-CoA => Oleoyl-CoA. Stearoyl-CoA + 2 Ferrocytochrome b5 + Oxygen + 2 H+ <=> Oleoyl-CoA + 2 Ferricytochrome b5 + 2 H2O (R02222, EC 1.14.19.1). Catalysed by stearoyl-CoA desaturase (Delta-9 desaturase): A8O14_09650.
- Palmitoyl-CoA => Palmitoleoyl-CoA. Palmitoyl-CoA + 2 Ferrocytochrome b5 + Oxygen + 2 H+ <=> Palmitoleoyl-CoA + 2 Ferricytochrome b5 + 2 H2O (R12173, EC 1.14.19.1). Catalysed by stearoyl-CoA desaturase (Delta-9 desaturase): A8O14_09650.
